Pyruvate fermentation in Fannyhessea vaginae DSM 15829

Class: Fermentation. Proteins placed by automatic annotation (unreviewed entries).

Sub-pathway: formate from pyruvate
Step 1 of 1: formate C-acetyltransferase (EC 2.3.1.54). Genes: pflB (HMPREF0091_10019, F1T4Y4)
  formate + acetyl-CoA = pyruvate + CoA [RHEA:11844]
